AMP biosynthesis via salvage pathway in Candidatus Gullanella endobia

Class: Purine metabolism. Proteins placed by automatic annotation (unreviewed entries).

Sub-pathway: AMP from ADP
Step 1 of 1: adenylate kinase (EC 2.7.4.3). Genes: adk (FVIR_GE00097, A0A143WPY7)
  AMP + ATP = 2 ADP [RHEA:12973]
